Pag.B09G001560.1.v3.1
Organism: Populus alba x Populus glandulosa

Receptors in cell-cell communication lists:
- Pag.A10G000626.1.v3.1: listed by PlantPhoneDB; from orthologs
- Pag.A16G000180.1.v3.1: listed by PlantPhoneDB; from orthologs
- Pag.A16G000180.2.v3.1: listed by PlantPhoneDB; from orthologs
- Pag.A16G000180.6.v3.1: listed by PlantPhoneDB; from orthologs
- Pag.A16G000180.8.v3.1: listed by PlantPhoneDB; from orthologs
- Pag.B10G000362.1.v3.1: listed by PlantPhoneDB; from orthologs